Lysine biosynthesis - Paenibacillus riograndensis
KEGG pathway pri00300
Organism: Paenibacillus riograndensis (Prokaryotes > Bacteria > Bacilli > Paenibacillus)
The steps and any description are KEGG's general ones. This genome's genes are matched to them by orthology.
Class: Metabolism > Amino acid metabolism

[Lysine biosynthesis, DAP aminotransferase pathway, aspartate => lysine (module M00527, complete in this genome)]
(1) L-Aspartate => 4-Phospho-L-aspartate. ATP + L-Aspartate <=> ADP + 4-Phospho-L-aspartate (R00480, EC 2.7.2.4). Catalysed by aspartate kinase: dapG (PRIO_4017), lysC (PRIO_4691).
(2) 4-Phospho-L-aspartate => L-Aspartate 4-semialdehyde. L-Aspartate 4-semialdehyde + Orthophosphate + NADP+ <=> 4-Phospho-L-aspartate + NADPH + H+ (R02291, EC 1.2.1.11). Catalysed by aspartate-semialdehyde dehydrogenase: asd (PRIO_3047).
(3) L-Aspartate 4-semialdehyde => (2S,4S)-4-Hydroxy-2,3,4,5-tetrahydrodipicolinate. Reaction R10147. No gene is listed for this step.
(4) (2S,4S)-4-Hydroxy-2,3,4,5-tetrahydrodipicolinate => 2,3,4,5-Tetrahydrodipicolinate. 2,3,4,5-Tetrahydrodipicolinate + NAD+ + H2O <=> (2S,4S)-4-Hydroxy-2,3,4,5-tetrahydrodipicolinate + NADH + H+ (R04198, EC 1.17.1.8). Catalysed by 4-hydroxy-tetrahydrodipicolinate reductase: dapB (PRIO_4445). Alternatively: 2,3,4,5-Tetrahydrodipicolinate + NADP+ + H2O <=> (2S,4S)-4-Hydroxy-2,3,4,5-tetrahydrodipicolinate + NADPH + H+ (R04199, EC 1.17.1.8). Catalysed by 4-hydroxy-tetrahydrodipicolinate reductase: dapB.
(5) 2,3,4,5-Tetrahydrodipicolinate <=> LL-2,6-Diaminoheptanedioate. LL-2,6-Diaminoheptanedioate + 2-Oxoglutarate <=> 2,3,4,5-Tetrahydrodipicolinate + L-Glutamate + H2O (R07613, EC 2.6.1.83). Catalysed by LL-diaminopimelate aminotransferase: dapL (PRIO_5105).
(6) LL-2,6-Diaminoheptanedioate <=> meso-2,6-Diaminoheptanedioate (R02735, EC 5.1.1.7). Catalysed by diaminopimelate epimerase: dapF (PRIO_2922).
(7) meso-2,6-Diaminoheptanedioate => L-Lysine. meso-2,6-Diaminoheptanedioate <=> L-Lysine + CO2 (R00451, EC 4.1.1.20). Catalysed by diaminopimelate decarboxylase: lysA (PRIO_4551).

[Further reactions]
* N-Succinyl-2-L-amino-6-oxoheptanedioate <=> N-Succinyl-LL-2,6-diaminoheptanedioate. N-Succinyl-LL-2,6-diaminoheptanedioate + 2-Oxoglutarate <=> N-Succinyl-2-L-amino-6-oxoheptanedioate + L-Glutamate (R04475, EC 2.6.1.17). Catalysed by acetylornithine/N-succinyldiaminopimelate aminotransferase: argD (PRIO_6242).
* L-2-Amino-6-oxoheptanedioate <=> meso-2,6-Diaminoheptanedioate. meso-2,6-Diaminoheptanedioate + NADP+ + H2O <=> L-2-Amino-6-oxoheptanedioate + Ammonia + NADPH + H+ (R02755, EC 1.4.1.16). Catalysed by diaminopimelate dehydrogenase: ddh (PRIO_3117).
* meso-2,6-Diaminoheptanedioate => UDP-N-acetylmuramoyl-L-alanyl-gamma-D-glutamyl-meso-2,6-diaminopimelate. ATP + UDP-N-acetylmuramoyl-L-alanyl-D-glutamate + meso-2,6-Diaminoheptanedioate <=> ADP + Orthophosphate + UDP-N-acetylmuramoyl-L-alanyl-gamma-D-glutamyl-meso-2,6-diaminopimelate (R02788, EC 6.3.2.13). Catalysed by UDP-N-acetylmuramoyl-L-alanyl-D-glutamate--2,6-diaminopimelate ligase: murE (PRIO_5133).
* UDP-N-acetylmuramoyl-L-alanyl-gamma-D-glutamyl-meso-2,6-diaminopimelate => UDP-N-acetylmuramoyl-L-alanyl-D-glutamyl-6-carboxy-L-lysyl-D-alanyl-D-alanine. ATP + UDP-N-acetylmuramoyl-L-alanyl-gamma-D-glutamyl-meso-2,6-diaminopimelate + D-Alanyl-D-alanine <=> ADP + Orthophosphate + UDP-N-acetylmuramoyl-L-alanyl-D-glutamyl-6-carboxy-L-lysyl-D-alanyl-D-alanine (R04617, EC 6.3.2.10). Catalysed by UDP-N-acetylmuramoyl-tripeptide--D-alanyl-D-alanine ligase: PRIO_5132.
* L-Homoserine <=> L-Aspartate 4-semialdehyde. L-Homoserine + NAD+ <=> L-Aspartate 4-semialdehyde + NADH + H+ (R01773, EC 1.1.1.3). Catalysed by homoserine dehydrogenase: hom (PRIO_5362).
* L-Homoserine <=> L-Aspartate 4-semialdehyde. L-Homoserine + NADP+ <=> L-Aspartate 4-semialdehyde + NADPH + H+ (R01775, EC 1.1.1.3). Catalysed by homoserine dehydrogenase: hom.

[Modules complete in this genome]
* Lysine biosynthesis, DAP dehydrogenase pathway, aspartate => lysine (M00526)
* Lysine biosynthesis, DAP aminotransferase pathway, aspartate => lysine (M00527)
